# Protein modification > lipidation > glycophosphatidylinositol (GPI) anchor addition > GPI pre-assembly > phosphoethanolamine transferase-I (PIG-N)

Organism: Coffea canephora
Source: MapMan bin assignment (PLAZA 5.0)

Genes assigned to this bin (1):
- Cc07_g02570

Identifier: 18.3.4.1.6
Parent bin: Protein modification > lipidation > glycophosphatidylinositol (GPI) anchor addition > GPI pre-assembly
